IMP biosynthesis via de novo pathway in Temnothorax curvispinosus

Class: Purine metabolism. Proteins placed by automatic annotation (unreviewed entries).

Sub-pathway: 5-amino-1-(5-phospho-D-ribosyl)imidazole from N(2)-formyl-N(1)-(5-phospho-D-ribosyl)glycinamide
Step 2 of 2: phosphoribosylformylglycinamidine cyclo-ligase (EC 6.3.3.1); phosphoribosylamine--glycine ligase (EC 6.3.4.13); phosphoribosylglycinamide formyltransferase 1 (EC 2.1.2.2). Genes: LOC112458747 (A0A6J1Q7S3)
  2-formamido-N(1)-(5-O-phospho-beta-D-ribosyl)acetamidine + ATP = 5-amino-1-(5-phospho-beta-D-ribosyl)imidazole + ADP + phosphate + H(+) [RHEA:23032]
  5-phospho-beta-D-ribosylamine + glycine + ATP = N(1)-(5-phospho-beta-D-ribosyl)glycinamide + ADP + phosphate + H(+) [RHEA:17453]
  N(1)-(5-phospho-beta-D-ribosyl)glycinamide + (6R)-10-formyltetrahydrofolate = N(2)-formyl-N(1)-(5-phospho-beta-D-ribosyl)glycinamide + (6S)-5,6,7,8-tetrahydrofolate + H(+) [RHEA:15053]

Sub-pathway: 5-amino-1-(5-phospho-D-ribosyl)imidazole-4-carboxamide from 5-amino-1-(5-phospho-D-ribosyl)imidazole-4-carboxylate
Step 2 of 2: adenylosuccinate lyase (EC 4.3.2.2). Genes: LOC112468484 (A0A6J1RET2)
  N(6)-(1,2-dicarboxyethyl)-AMP = fumarate + AMP [RHEA:16853]
  (2S)-2-[5-amino-1-(5-phospho-beta-D-ribosyl)imidazole-4-carboxamido]succinate = 5-amino-1-(5-phospho-beta-D-ribosyl)imidazole-4-carboxamide + fumarate [RHEA:23920]

Sub-pathway: IMP from 5-formamido-1-(5-phospho-D-ribosyl)imidazole-4-carboxamide
Step 1 of 1: IMP cyclohydrolase (EC 3.5.4.10); phosphoribosylaminoimidazolecarboxamide formyltransferase (EC 2.1.2.3). Genes: LOC112460214 (A0A6J1QE33)
  IMP + H2O = 5-formamido-1-(5-phospho-D-ribosyl)imidazole-4-carboxamide [RHEA:18445]
  (6R)-10-formyltetrahydrofolate + 5-amino-1-(5-phospho-beta-D-ribosyl)imidazole-4-carboxamide = 5-formamido-1-(5-phospho-D-ribosyl)imidazole-4-carboxamide + (6S)-5,6,7,8-tetrahydrofolate [RHEA:22192]
  10-formyldihydrofolate + 5-amino-1-(5-phospho-beta-D-ribosyl)imidazole-4-carboxamide = 5-formamido-1-(5-phospho-D-ribosyl)imidazole-4-carboxamide + 7,8-dihydrofolate [RHEA:59144]

Not placed at a step:
Other members. Genes: LOC112465303 (A0A6J1R6K9)
